# Protein homeostasis > proteolysis > serine-type peptidase activities > S8-class protease (subtilisin) families > protease (SBT4)

Organism: Beta vulgaris subsp. vulgaris
Source: MapMan bin assignment (MapMan store resource 534)

Genes assigned to this bin (4):
bv1_019850_ryse, bv7_159860_knko, bv7_173080_pqio, bv_006890_gszq

Identifier: 19.4.2.1.4
Parent bin: Protein homeostasis > proteolysis > serine-type peptidase activities > S8-class protease (subtilisin) families
